Organism: Micromonas commoda
Source: MapMan bin assignment (PLAZA 5.0)

Genes assigned to this bin (1):
- MCO09G350

MapMan bin: Cell cycle organisation > mitosis and meiosis > meiotic recombination > meiotic crossover > class I interference-sensitive crossover pathway > accessory protein (HEI10/ZIP3)
Identifier: 13.3.5.5.1.8
Parent bin: Cell cycle organisation > mitosis and meiosis > meiotic recombination > meiotic crossover > class I interference-sensitive crossover pathway
